# Protein biosynthesis > mRNA quality control > NMD Nonsense-Mediated Decay > eRF1-eRF3 aberrant mRNA detection complex > GTPase component eRF3

Organism: Daucus carota
Source: MapMan bin assignment (PLAZA 5.0)

Genes assigned to this bin (2):
- DCAR_011380
- DCAR_015168

Identifier: 17.3.2.1.2
Parent bin: Protein biosynthesis > mRNA quality control > NMD Nonsense-Mediated Decay > eRF1-eRF3 aberrant mRNA detection complex
